Transferases: acyltransferases (EC 2.3) in the metabolic network bigg_iAM_Pf480 of Plasmodium falciparum (isolate 3D7)

- 3-oxoacyl-[acyl-carrier-protein] synthase (n-C4 0) (3OAS40_h): Acetyl-[pcp] + carboxyacetyl-[acyl-carrier protein] => acyl carrier protein + CO2 + acetoacetyl-[acp] [chloroplast]. Genes: FabB/FabF or KASIII. EC 2.3.1.41, 2.3.1.180
- Malonyl-CoA:[acyl-carrier-protein] S-malonyltransferase (MCOATA_1): malonyl-CoA + acyl carrier protein <=> CoA + carboxyacetyl-[acyl-carrier protein] [chloroplast]. Genes: MCAT. EC 2.3.1.39
- Beta-ketoacyl-acyl-carrier-protein synthase III (ACOATA_1): acetyl-CoA + acyl carrier protein <=> CoA + Acetyl-[pcp] [chloroplast]. Genes: KASIII. EC 2.3.1.180
- Serine C palmitoyltransferase (SERPT): hexadecanoyl-CoA + H(+) + L-serine => CoA + CO2 + 3-oxosphinganine [cytoplasm]. Genes: SPT. EC 2.3.1.50
- Acetyl-CoA C-acetyltransferase (ACACT1r): acetoacetyl-CoA + CoA <=> 2 acetyl-CoA [cytoplasm]. Genes: PF3D7_1450900. EC 2.3.1.9
- 5 aminolevulinate synthase (ALASm): succinyl-CoA + H(+) + glycine => CoA + CO2 + 5-aminolevulinate [mitochondrion]. Genes: ALAS. EC 2.3.1.37
- Citrate synthase (CSm): acetyl-CoA + oxaloacetate + H2O <=> citrate + CoA + H(+) [mitochondrion]. Genes: PF3D7_0609200 or PF3D7_1022500. EC 2.3.3.1
- Fatty acyl CoA synthase n C160CoA (FAS160COA): tetradecanoyl-CoA + malonyl-CoA + 2 NADPH + 3 H(+) => hexadecanoyl-CoA + CoA + 2 NADP(+) + CO2 + H2O [cytoplasm]. Genes: ELO3 or PF3D7_0605900 or PF3D7_0109300. EC 2.3.1.86
- Fatty acyl CoA synthase n C180CoA (FAS180COA): malonyl-CoA + hexadecanoyl-CoA + 2 NADPH + 3 H(+) => octadecanoyl-CoA + CoA + 2 NADP(+) + CO2 + H2O [cytoplasm]. Genes: ELO3 or PF3D7_0605900 or PF3D7_0109300. EC 2.3.1.86
- N acetylglucosamine 6 phosphate synthase (ACGAM6PS): acetyl-CoA + alpha-D-glucosamine 6-phosphate <=> CoA + N-acetyl-beta-D-glucosamine 6-phosphate + H(+) [cytoplasm]. EC 2.3.1.4
- N-acetylglutamate synthase (ACGS): acetyl-CoA + L-glutamate => CoA + N-acetyl-L-glutamate + H(+) [cytoplasm]. Genes: PF3D7_0109500. EC 2.3.1.1
- 3-oxoacyl-[acyl-carrier-protein] synthase (n-C10:0) (3OAS100_h): carboxyacetyl-[acyl-carrier protein] + Octanoyl-ACP (n-C8:0ACP) => acyl carrier protein + CO2 + 3-Oxodecanoyl-[acyl-carrier protein] [chloroplast]. Genes: FabB/FabF. EC 2.3.1.86
- 3-oxoacyl-[acyl-carrier-protein] synthase (n-C12:0) (3OAS120_h): carboxyacetyl-[acyl-carrier protein] + Decanoyl-ACP (n-C10:0ACP) => acyl carrier protein + CO2 + 3-Oxododecanoyl-[acyl-carrier protein] [chloroplast]. Genes: FabB/FabF. EC 2.3.1.86
- 3-oxoacyl-[acyl-carrier-protein] synthase (n-C14:0) (3OAS140_h): Dodecanoyl-[acyl-carrier protein] + carboxyacetyl-[acyl-carrier protein] => acyl carrier protein + CO2 + 3-Oxotetradecanoyl-[acyl-carrier protein] [chloroplast]. Genes: FabB/FabF. EC 2.3.1.86
- 3-oxoacyl-[acyl-carrier-protein] synthase (n-C16:0) (3OAS160_h): myristoyl-[acyl-carrier protein] + carboxyacetyl-[acyl-carrier protein] => acyl carrier protein + CO2 + 3-Oxohexadecanoyl-[acyl-carrier protein] [chloroplast]. Genes: FabB/FabF. EC 2.3.1.86
- 3-oxoacyl-[acyl-carrier-protein] synthase (n-C6:0) (3OAS60_h): carboxyacetyl-[acyl-carrier protein] + Butyryl-ACP (n-C4:0ACP) => acyl carrier protein + CO2 + 3-Oxohexanoyl-[acyl-carrier protein] [chloroplast]. Genes: FabB/FabF. EC 2.3.1.86
- 3-oxoacyl-[acyl-carrier-protein] synthase (n-C8:0) (3OAS80_h): Hexanoyl-[acp] + carboxyacetyl-[acyl-carrier protein] => acyl carrier protein + CO2 + 3-Oxooctanoyl-[acyl-carrier protein] [chloroplast]. Genes: FabB/FabF. EC 2.3.1.86
- Enoyl-[acyl-carrier-protein] reductase (NADH) (n-C10:0) (EAR100x_1): NADH + Trans-Dec-2-enoyl-[acyl-carrier protein] => NAD(+) + Decanoyl-ACP (n-C10:0ACP) [chloroplast]. Genes: ENR. EC 2.3.1.-
- Enoyl-[acyl-carrier-protein] reductase (NADH) (n-C14:0) (EAR140x_1): NADH + Trans-Tetradec-2-enoyl-[acyl-carrier protein] => NAD(+) + myristoyl-[acyl-carrier protein] [chloroplast]. Genes: ENR. EC 2.3.1.-
- Enoyl-[acyl-carrier-protein] reductase (NADH) (n-C4:0) (EAR40x_1): NADH + But-2-enoyl-[acyl-carrier protein] => NAD(+) + Butyryl-ACP (n-C4:0ACP) [chloroplast]. Genes: ENR. EC 2.3.1.-
- Enoyl-[acyl-carrier-protein] reductase (NADH) (n-C6:0) (EAR60x_1): NADH + Trans-Hex-2-enoyl-[acyl-carrier protein] => NAD(+) + Hexanoyl-[acp] [chloroplast]. Genes: ENR. EC 2.3.1.-
- Enoyl-[acyl-carrier-protein] reductase (NADH) (n-C8:0) (EAR80x_1): NADH + Trans-Oct-2-enoyl-[acyl-carrier protein] => NAD(+) + Octanoyl-ACP (n-C8:0ACP) [chloroplast]. Genes: ENR. EC 2.3.1.-
